Organism: Ursus americanus. Proteins placed by automatic annotation (unreviewed entries).

Member: glycogen(starch) synthase (EC 2.4.1.11). Genes: GYS2 (A0A452QG73), GYS1 (A0A452R473)
  [(1->4)-alpha-D-glucosyl](n) + UDP-alpha-D-glucose = [(1->4)-alpha-D-glucosyl](n+1) + UDP + H(+) [RHEA:18549]
Member: UTP--glucose-1-phosphate uridylyltransferase (EC 2.7.7.9). Genes: UGP2 (A0A452S2N8)
  alpha-D-glucose 1-phosphate + UTP + H(+) = UDP-alpha-D-glucose + diphosphate [RHEA:19889]

Pathway: glycogen biosynthesis (glycan biosynthesis) in Ursus americanus.
